Organism: Amborella trichopoda
Source: MapMan bin assignment (PLAZA 5.0)

Genes assigned to this bin (1):
- ATR0829G158

MapMan bin: Cytoskeleton organisation > actin and tubulin folding > post-CCT Tubulin folding pathway > TFC tubulin folding cofactors > cofactor (TFC-D)
Identifier: 20.3.3.1.4
Parent bin: Cytoskeleton organisation > actin and tubulin folding > post-CCT Tubulin folding pathway > TFC tubulin folding cofactors
